# Biosynthesis of unsaturated fatty acids - Polaromonas sp. JS666
KEGG pathway pol01040
Organism: Polaromonas sp. JS666 (Prokaryotes > Bacteria > Betaproteobacteria > Polaromonas)
Derived from the reference map by orthology, which does not show that the pathway is active here.
Class: Metabolism > Lipid metabolism

Reactions:
* Palmitoyl-CoA => Hexadecanoic acid. Palmitoyl-CoA + H2O <=> CoA + Hexadecanoic acid (R01274, EC 3.1.2.2, 3.1.2.-). Catalysed by acyl-CoA thioesterase I: Bpro_3031; acyl-CoA thioesterase: Bpro_3907.
* Stearoyl-CoA => Oleoyl-CoA. Stearoyl-CoA + 2 Ferrocytochrome b5 + Oxygen + 2 H+ <=> Oleoyl-CoA + 2 Ferricytochrome b5 + 2 H2O (R02222, EC 1.14.19.1). Catalysed by stearoyl-CoA desaturase (Delta-9 desaturase): Bpro_5325, Bpro_3804, Bpro_5328.
* Palmitoyl-CoA => Palmitoleoyl-CoA. Palmitoyl-CoA + 2 Ferrocytochrome b5 + Oxygen + 2 H+ <=> Palmitoleoyl-CoA + 2 Ferricytochrome b5 + 2 H2O (R12173, EC 1.14.19.1). Catalysed by stearoyl-CoA desaturase (Delta-9 desaturase): Bpro_5325, Bpro_3804, Bpro_5328.
